A KEGG organism pathway
Organism: Bordetella hinzii (Prokaryotes > Bacteria > Betaproteobacteria > Bordetella)
Derived from the reference map by orthology, which does not show that the pathway is active here.

Reactions:
* Anthranilate => Anthraniloyl-CoA. ATP + Anthranilate + CoA <=> AMP + Diphosphate + Anthraniloyl-CoA (R00982, EC 6.2.1.32). Catalysed by 2-aminobenzoate-CoA ligase: bclA_2 (ACR54_04139).
* Anthraniloyl-CoA => 2-Amino-5-oxocyclohex-1-enecarbonyl-CoA. Anthraniloyl-CoA + Oxygen + 2 NADH + 2 H+ <=> 2-Amino-5-oxocyclohex-1-enecarbonyl-CoA + H2O + 2 NAD+ (R03998, EC 1.14.13.40). Catalysed by anthraniloyl-CoA monooxygenase: namA_2 (ACR54_04143).
* Anthraniloyl-CoA => 2-Amino-5-oxocyclohex-1-enecarbonyl-CoA. Anthraniloyl-CoA + Oxygen + 2 NADPH + 2 H+ <=> 2-Amino-5-oxocyclohex-1-enecarbonyl-CoA + H2O + 2 NADP+ (R03999, EC 1.14.13.40). Catalysed by anthraniloyl-CoA monooxygenase: namA_2.
* Benzoyl phosphate => Benzoate. Benzoyl phosphate + H2O <=> Benzoate + Orthophosphate (R01421, EC 3.6.1.7). Catalysed by acylphosphatase: yccX (ACR54_04610).
* Benzoate => Benzoyl-CoA. ATP + Benzoate + CoA <=> AMP + Diphosphate + Benzoyl-CoA (R01422, EC 6.2.1.25). Catalysed by benzoate-CoA ligase: bclA_1 (ACR54_04089).
* (S)-4-Hydroxymandelate => 4-Hydroxyphenylglyoxylate. (S)-4-Hydroxymandelate + Acceptor <=> 4-Hydroxyphenylglyoxylate + Reduced acceptor (R04160, EC 1.1.99.31). Catalysed by (S)-mandelate dehydrogenase: mdlB_2 (ACR54_02380).
* 2-Aminophenol => 2-Aminomuconate semialdehyde. 2-Aminophenol + Oxygen <=> 2-Aminomuconate semialdehyde (R05405, EC 1.13.11.74). Catalysed by 2-aminophenol/2-amino-5-chlorophenol 1,6-dioxygenase subunit alpha: cnbCa (ACR54_00823); 2-aminophenol/2-amino-5-chlorophenol 1,6-dioxygenase subunit beta: cnbCb (ACR54_00822).
* (S)-Mandelate => alpha-Oxo-benzeneacetic acid. (S)-Mandelate + FMN <=> alpha-Oxo-benzeneacetic acid + Reduced FMN (R07664, EC 1.1.99.31). Catalysed by (S)-mandelate dehydrogenase: mdlB_2.
* Phenol => 4-Hydroxybenzoate. 4-Hydroxybenzoate <=> Phenol + CO2 (R01238, EC 4.1.1.61). Catalysed by flavin prenyltransferase: ubiX (ACR54_00358).
* Crotonoyl-CoA => (S)-3-Hydroxybutanoyl-CoA. (S)-3-Hydroxybutanoyl-CoA <=> Crotonoyl-CoA + H2O (R03026, EC 4.2.1.17). Catalysed by enoyl-CoA hydratase: echA8_10 (ACR54_04332).
* Benzonitrile => Benzoate. Benzonitrile + 2 H2O <=> Benzoate + Ammonia (R05591, EC 3.5.5.1). Catalysed by nitrilase: nitA (ACR54_00880), ACR54_03873, ACR54_04418.
* Benzamide => Benzoate. Benzamide + H2O <=> Benzoate + Ammonia (R05590, EC 3.5.1.4). Catalysed by amidase: aam (ACR54_03521), nylA (ACR54_04433), atzE_3 (ACR54_04443).
* 2-Pyrone-4,6-dicarboxylate => (1E)-4-Oxobut-1-ene-1,2,4-tricarboxylate. 2-Pyrone-4,6-dicarboxylate + H2O <=> (1E)-4-Oxobut-1-ene-1,2,4-tricarboxylate (R04277, EC 3.1.1.57). Catalysed by 2-pyrone-4,6-dicarboxylate lactonase: ACR54_02168, ligI_2 (ACR54_03619).

Compounds on the reference map, across all species:
Catechol; Anthranilate; Phenol; 4-Hydroxybenzoate; Benzoate; 2,3-Dihydroxybenzoate; 3,4-Dihydroxybenzoate; Benzaldehyde; Aniline; p-Benzoquinone; Benzoyl-CoA; Hydroquinone; 4-Aminobenzoate; 3-Hydroxyanthranilate; 4-Hydroxybenzaldehyde; 4-Hydroxy-3-methoxy-benzaldehyde; 4-Nitrophenol; Crotonoyl-CoA; 1,2,3-Trihydroxybenzene; (S)-3-Hydroxybutanoyl-CoA; Gallate; o-Methoxyphenol; (R)-Mandelate; (S)-Mandelate; 2-Aminophenol; alpha-Oxo-benzeneacetic acid; Phloroglucinol; 2-Maleylacetate; 4-Nitrocatechol; Anthraniloyl-CoA; 4-Hydroxyaniline; Hydroxylaminobenzene; Phenolic phosphate; Benzene-1,2,4-triol; 4-Hydroxybenzoyl-CoA; (S)-4-Hydroxymandelate; 4-Nitrophenyl phosphate; 4-Hydroxyphenylglyoxylate; 2-Pyrone-4,6-dicarboxylate; 2-Aminomuconate semialdehyde; (1E)-4-Oxobut-1-ene-1,2,4-tricarboxylate; 4-Carboxy-2-hydroxymuconate semialdehyde; 2-Amino-5-oxocyclohex-1-enecarbonyl-CoA; 3-O-Methylgallate; Benzoyl phosphate; Vanillyl alcohol; 4-Aminobenzenesulfonate; Terephthalate; Parathion; Aminoparathion; Paraoxon; Diethylthiophosphoric acid; Diethylphosphoric acid; Vanillate; 4-Carboxy-4'-sulfoazobenzene; 4-Sulfocatechol; 3-Sulfomuconate; 4-Sulfolactone; Dihydrophloroglucinol; Nitrobenzene; Nitrosobenzene; 2-Hydroxy-1,4-benzoquinone; (R)-Mandelamide; 1,4-Cyclohexanedione; Benzonitrile; Benzamide; Syringic acid; 3-Nitrophenol; 3-Hydroxyaminophenol; Aminohydroquinone; Phenylboronic acid; o-Nitrobenzoate; o-Hydroxylaminobenzoate; Cyclopropanecarboxylate; Cyclopropanecarboxyl-CoA; 3-Hydroxy-5-oxohexanoate; 3-Hydroxy-5-oxohexanoyl-CoA; Thiobenzamide; Thiobenzamide S-oxide; Thiobenzamide S,S-dioxide; 5-Carboxyvanillic acid; 4-Carboxy-2-hydroxy-6-methoxy-6-oxohexa-2,4-dienoate; 5,5'-Dehydrodivanillate; 2,2',3-Trihydroxy-3'-methoxy-5,5'-dicarboxybiphenyl; 4-[2-(5-Carboxy-2-hydroxy-3-methoxyphenyl)-2-oxoethylidene]-2-hydroxy-2-pentenedioate; 4-Aminocatechol

Name of this pathway: Aminobenzoate degradation - Bordetella hinzii
KEGG pathway bhz00627
Class: Metabolism > Xenobiotics biodegradation and metabolism

Related pathways:
* Chlorocyclohexane and chlorobenzene degradation; Benzoate degradation; Tryptophan metabolism
